Peroxisomal fatty acid beta-oxidation in Penicillium nordicum

Class: Lipid metabolism. Proteins placed by automatic annotation (unreviewed entries).

Member: acyl-CoA oxidase (EC 1.3.3.6). Genes: ACN38_g10201 (A0A0M8NWV4)
  a 2,3-saturated acyl-CoA + O2 = a (2E)-enoyl-CoA + H2O2 [RHEA:38959]
